Path2Models BMID000000141642: Flavonoid biosynthesis
Organism: Naegleria gruberi strain NEG-M
4 reactions and 1 gene.
The model assigns no subsystems; reactions are grouped by the KEGG pathway of their KEGG reaction, so a group may be only a fragment of its pathway. Arrows are two-way because the pipeline did not curate directions.

reaction | equation | compartment | EC | gene rule | PMID
MNXR7765_i: 4-Coumaroyl-CoA:shikimate O-(hydroxycinnamoyl)transferase | CoA + 4-coumaroylshikimate ⇌ 4-coumaroyl-CoA + shikimate | intracellular | 2.3.1.133 | NAEGRDRAFT_54617 | -
MNXR17291_i: p-coumaroyl-CoA:quinate hydroxycinnamoyltransferase | CoA + trans-5-O-(4-coumaroyl)-D-quinate ⇌ 4-coumaroyl-CoA + (-)-quinate | intracellular | 2.3.1.133 | NAEGRDRAFT_54617 | -
MNXR13693_i: Caffeoyl-CoA:quinate O-(3,4-dihydroxycinnamoyl)transferase | CoA + chlorogenate ⇌ caffeoyl-CoA + (-)-quinate | intracellular | 2.3.1.133, 2.3.1.99, 3.1.2.- | NAEGRDRAFT_54617 | -
MNXR17292_i: 5-O-caffeoylshikimic acid:shikimate hydroxycinnamoyltransferase | CoA + caffeoylshikimate ⇌ caffeoyl-CoA + shikimate | intracellular | 2.3.1.133, 3.1.2.- | NAEGRDRAFT_54617 | -